EMBL GEMs Pectobacterium carotovorum subsp carotovorum PC1: Starch and sucrose metabolism
Organism: Pectobacterium carotovorum subsp carotovorum PC1
3 reactions and 2 genes.
The model file names no subsystems; reactions are grouped by the subsystem or pathway that their identifiers have in BiGG, VMH, KEGG or MetaCyc, so a group may be only a fragment of its pathway.

reaction | equation | compartment | EC | gene rule | PMID
Beta-glucosidase | H2O + Cellobiose => 2 D-Glucose | cytosol | 3.2.1.74 | WP_015841454.1 | -
Beta-fructofuranosidase | H2O + Alpha,alpha'-Trehalose 6-phosphate => D-Fructose + D-Glucose 6-phosphate | cytosol | - | WP_015841197.1 | -
Maltose 6  phosphate glucosidase | H2O + Maltose 6'-phosphate => D-Glucose 6-phosphate + D-Glucose | cytosol | 3.2.1.122 | WP_015841197.1 | -